beta-Lactam resistance - Frateuria aurantia
KEGG pathway fau01501
Organism: Frateuria aurantia (Prokaryotes > Bacteria > other Gammaproteobacteria > Frateuria)
Genes are placed on KEGG's reference pathway by orthology. The organism may not use every step.
Class: Human Diseases > Drug resistance: antimicrobial

Interactions and regulation (reference wiring, genes placed by orthology)
* beta-Lactam antibiotics inhibits Fraau_2783 [mrcA], Fraau_0577 [mrdA], Fraau_0367 [ftsI] and the complex of Fraau_0779 [acrB]/Fraau_1888 [acrB] + Fraau_0780 [acrA]/Fraau_1887 [acrA] + Fraau_0461 [tolC] group (Fraau_0461 [tolC], Fraau_0490 [tolC], Fraau_1538 [tolC], Fraau_0307 [oprM], Fraau_0324 [oprM], Fraau_0781 [oprM], Fraau_3185 [oprM], Fraau_3247 [oprM]).
* beta-Lactam antibiotics indirectly activates Fraau_0055 [ampG].
* beta-Lactam antibiotics activates Fraau_0121 [blaR1].
* Fraau_0055 [ampG] indirectly activates Fraau_1688 [nagZ].

Genes
* Fraau_0055: arabinose efflux permease family protein [K08218]
* Fraau_1688: beta-glucosidase-like glycosyl hydrolase [K01207; EC 3.2.1.52]
* Fraau_0121: antirepressor regulating drug resistance protein [K02172]
* Fraau_0780: RND family efflux transporter, MFP subunit [K03585]
* Fraau_1887: RND family efflux transporter, MFP subunit [K03585]
* Fraau_0779: cation/multidrug efflux pump [K18138]
* Fraau_1888: hydrophobe/amphiphile efflux-1 (HAE1) family transporter [K18138]
* Fraau_0307: efflux transporter, outer membrane factor lipoprotein, NodT family [K18139]
* Fraau_0324: efflux transporter, outer membrane factor lipoprotein, NodT family [K18139]
* Fraau_0781: efflux transporter, outer membrane factor lipoprotein, NodT family [K18139]
* Fraau_3185: efflux transporter, outer membrane factor lipoprotein, NodT family [K18139]
* Fraau_3247: efflux transporter, outer membrane factor lipoprotein, NodT family [K18139]
* Fraau_0461: outer membrane protein [K12340]
* Fraau_0490: type I secretion outer membrane protein, TolC family [K12340]
* Fraau_1538: outer membrane protein [K12340]
* Fraau_2783: penicillin-binding protein, 1A family [K05366; EC 2.4.99.28, 3.4.16.4]
* Fraau_0577: penicillin-binding protein 2 [K05515; EC 3.4.16.4]
* Fraau_0367: cell division protein FtsI/penicillin-binding protein 2 [K03587; EC 3.4.16.4]
